# RNA biosynthesis > organelle machinery > transcriptional regulation > transcription factor (mTERF)

Organism: Asparagus officinalis
Source: MapMan bin assignment (PLAZA 5.0)

Genes assigned to this bin (32):
- evm.TU.AsparagusV1_08.2378.V1.1
- evm.TU.AsparagusV1_08.2321.V1.1
- evm.TU.AsparagusV1_08.2377.V1.1
- evm.TU.AsparagusV1_01.3369.V1.1
- evm.TU.AsparagusV1_10.1061.V1.1
- evm.TU.AsparagusV1_Unassigned.29.V1.1
- evm.TU.AsparagusV1_Unassigned.594.V1.1
- evm.TU.AsparagusV1_09.391.V1.1
- evm.TU.AsparagusV1_08.2190.V1.1
- evm.TU.AsparagusV1_03.706.V1.1
- evm.TU.AsparagusV1_Unassigned.28.V1.1
- evm.TU.AsparagusV1_07.3441.V1.1
- evm.TU.AsparagusV1_01.3081.V1.1
- evm.TU.AsparagusV1_08.3555.V1.1
- evm.TU.AsparagusV1_06.331.V1.1
- evm.TU.AsparagusV1_08.1086.V1.1
- evm.TU.AsparagusV1_03.134.V1.1
- evm.TU.AsparagusV1_03.135.V1.1
- evm.TU.AsparagusV1_02.1010.V1.1
- evm.TU.AsparagusV1_04.852.V1.1
- evm.TU.AsparagusV1_07.910.V1.1
- evm.TU.AsparagusV1_Unassigned.766.V1.1
- evm.TU.AsparagusV1_Unassigned.1097.V1.1
- evm.TU.AsparagusV1_08.831.V1.1
- evm.TU.AsparagusV1_10.125.V1.1
- evm.TU.AsparagusV1_07.3550.V1.1
- evm.TU.AsparagusV1_05.1577.V1.1
- evm.TU.AsparagusV1_09.1587.V1.1
- evm.TU.AsparagusV1_05.3568.V1.1
- evm.TU.AsparagusV1_08.2238.V1.1
- evm.TU.AsparagusV1_01.3370.V1.1
- evm.TU.AsparagusV1_06.1968.V1.1

Identifier: 15.6.2.2
Parent bin: RNA biosynthesis > organelle machinery > transcriptional regulation
